A KEGG organism pathway
Organism: Anoxybacter fermentans (Prokaryotes > Bacteria > Clostridia > Anoxybacter)
Derived from the reference map by orthology, which does not show that the pathway is active here.
Only part of this genome's gene assignments is listed here.

[Genes]
- BBF96_00915: hypothetical protein [K01897; EC 6.2.1.3]

This pathway is Peroxisome - Anoxybacter fermentans.
KEGG pathway aft04146
Class: Cellular Processes > Transport and catabolism
